EMBL GEMs Croceitalea dokdonensis DOKDO 023: Glycine and Serine Metabolism
Organism: Croceitalea dokdonensis DOKDO 023
9 reactions and 12 genes.
The model file names no subsystems; reactions are grouped by the subsystem or pathway that their identifiers have in BiGG, VMH, KEGG or MetaCyc, so a group may be only a fragment of its pathway.

1. D-serine dehydrogenase
   NADP+ + D-Serine ⇌ 2-Aminomalonate semialdehyde + H+ + NADPH  (cytosol)
   Genes: WP_054558585.1

2. L-serine dehydrogenase, EC 1.1.1.276
   NADP+ + L-Serine ⇌ 2-Aminomalonate semialdehyde + H+ + NADPH  (cytosol)
   Genes: WP_054557793.1 or WP_054558585.1

3. Glycine hydroxymethyltransferase, reversible, EC 2.1.2.1
   L-Serine + 5,6,7,8-Tetrahydrofolate ⇌ Glycine + H2O + 5,10-Methylenetetrahydrofolate  (cytosol)
   Genes: WP_054557801.1

4. Glycine C-acetyltransferase, EC 2.3.1.37
   Acetyl-CoA + Glycine ⇌ L-2-Amino-3-oxobutanoate + CoA  (cytosol)
   Genes: WP_054557469.1 or WP_054558471.1 or WP_054558621.1

5. Glycerate kinase, EC 2.7.1.31
   ATP + (R)-Glycerate → D-Glycerate 2-phosphate + ADP + H+  (cytosol)
   Genes: WP_054557860.1

6. Phosphoglycerate dehydrogenase, EC 1.1.1.95
   3-Phospho-D-glycerate + NAD+ → 3-Phosphohydroxypyruvate + H+ + NADH  (cytosol)
   Genes: WP_054557513.1 or WP_054557873.1 or WP_054559077.1

7. Phosphoserine transaminase, EC 2.6.1.52
   3-Phosphohydroxypyruvate + L-Glutamate → 2-Oxoglutarate + O-Phospho-L-serine  (cytosol)
   Genes: WP_054557514.1

8. D-serine deaminase, EC 4.3.1.18
   D-Serine → Ammonium + Pyruvate  (cytosol)
   Genes: WP_054557779.1

9. L-serine deaminase, EC 4.3.1.19
   L-Serine → Ammonium + Pyruvate  (cytosol)
   Genes: WP_054557779.1